# Protein biosynthesis > translation initiation > Pre-Initiation Complex (PIC) module > eIF3 mRNA-to-PIC binding complex > component eIF3l

Organism: Triticum aestivum
Source: MapMan bin assignment (PLAZA 5.0)

Genes assigned to this bin (6):
LOC123060790, LOC123062256, LOC123065772, LOC123069353, LOC123074849, LOC123077868

Identifier: 17.4.1.3.12
Parent bin: Protein biosynthesis > translation initiation > Pre-Initiation Complex (PIC) module > eIF3 mRNA-to-PIC binding complex
